Organism: Oryza sativa ssp. indica
Source: MapMan bin assignment (PLAZA 5.0)

Genes assigned to this bin (1):
- OsR498G0713488000.01

MapMan bin: RNA biosynthesis > RNA polymerase II-dependent transcription > transcription initiation > SNAP snRNA transcription factor complex > component SNAPC4
Identifier: 15.3.3.7.3
Parent bin: RNA biosynthesis > RNA polymerase II-dependent transcription > transcription initiation > SNAP snRNA transcription factor complex
